Pathway: Sulfur relay system - Halomonas alkalicola
KEGG pathway halw04122
Organism: Halomonas alkalicola (Prokaryotes > Bacteria > other Gammaproteobacteria > Halomonas)
Genes are placed on KEGG's reference pathway by orthology. The organism may not use every step.
Only part of this genome's gene assignments is listed here.
Class: Genetic Information Processing > Folding, sorting and degradation

[Interactions and regulation (reference wiring, genes placed by orthology)]
Key: -> activation, -| inhibition, => induced expression, =| repressed expression, --- binding, -+- dissociation, ..> indirect effect, -/- lost interaction, ... state change.
tusD -> B6N23_00465 [tusE]
B6N23_00465 [tusE] -> mnmA (binding/association)

[Genes]
mnmA (B6N23_04935): tRNA-uridine 2-sulfurtransferase [K00566; EC 2.8.1.13]
B6N23_03645: thiosulfate/3-mercaptopyruvate sulfurtransferase [K01011; EC 2.8.1.1, 2.8.1.2]
B6N23_14740: thiosulfate/3-mercaptopyruvate sulfurtransferase [K01011; EC 2.8.1.1, 2.8.1.2]
thiI (B6N23_01880): tRNA uracil 4-sulfurtransferase [K03151; EC 2.8.1.4]
thiS (B6N23_09470): sulfur carrier protein [K03154]
moaE (B6N23_16830): molybdopterin synthase catalytic subunit [K03635; EC 2.8.1.12]
moaC (B6N23_16825): cyclic pyranopterin monophosphate synthase [K03637; EC 4.6.1.17]
moaB (B6N23_00290): molybdopterin adenylyltransferase [K03638; EC 2.7.7.75]
moaB (B6N23_00480): molybdopterin adenylyltransferase [K03638; EC 2.7.7.75]
moaB (B6N23_10730): molybdopterin adenylyltransferase [K03638; EC 2.7.7.75]
moaA (B6N23_00305): GTP 3',8-cyclase [K03639; EC 4.1.99.22]
moaA (B6N23_16835): GTP 3',8-cyclase [K03639; EC 4.1.99.22]
tusD (B6N23_00450): tRNA 2-thiouridine synthesizing protein D [K07235; EC 2.8.1.-]
tusB (B6N23_00460): tRNA 2-thiouridine synthesizing protein B [K07237]
B6N23_00465: TusE/DsrC/DsvC family sulfur relay protein [K11179; EC 2.8.1.-]
moeB (B6N23_04700): molybdopterin-synthase adenylyltransferase [K21029; EC 2.7.7.80]
